MapMan bin: RNA processing > pre-mRNA splicing > U6-associated LSm accessory ribonucleoprotein complex > component LSm5
Species: Brachypodium distachyon
Database: MapMan bin assignment (PLAZA 5.0)
Identifier: 16.2.3.5
Parent bin: RNA processing > pre-mRNA splicing > U6-associated LSm accessory ribonucleoprotein complex

Genes assigned to this bin (1):
- LOC100837074 (sm-like protein LSM5)
